CDP-diacylglycerol biosynthesis in Collimonas fungivorans Ter331

Class: Phospholipid metabolism. Proteins placed by automatic annotation (unreviewed entries).

Sub-pathway: CDP-diacylglycerol from sn-glycerol 3-phosphate
Step 3 of 3: phosphatidate cytidylyltransferase (EC 2.7.7.41). Genes: cdsA (CFU_1336, G0AB43)
  a 1,2-diacyl-sn-glycero-3-phosphate + CTP + H(+) = a CDP-1,2-diacyl-sn-glycerol + diphosphate [RHEA:16229]
